Lipoprotein biosynthesis (N-acyl transfer) in Hydrogenobacter hydrogenophilus

Class: Protein modification. Proteins placed by automatic annotation (unreviewed entries).

Member: apolipoprotein N-acyltransferase (EC 2.3.1.269). Genes: lnt (SAMN06265353_0919, A0A285P202)
  N-terminal S-1,2-diacyl-sn-glyceryl-L-cysteinyl-[lipoprotein] + a glycerophospholipid = N-acyl-S-1,2-diacyl-sn-glyceryl-L-cysteinyl-[lipoprotein] + a 2-acyl-sn-glycero-3-phospholipid + H(+) [RHEA:48228]
